Cofactor and Prosthetic Group Biosynthesis in Nocardia harenae NBRC 108248
Subsystem of EMBL GEMs Nocardia harenae NBRC 108248, a genome-scale metabolic model of Nocardia harenae NBRC 108248. It holds 111 reactions and 116 genes.
The model file names no subsystems; reactions are grouped by the subsystem or pathway that their identifiers have in BiGG, VMH, KEGG or MetaCyc, so a group may be only a fragment of its pathway.

- 4-amino-4-deoxychorismate => 4-Aminobenzoate + H+ + Pyruvate in the cytosol. 4-aminobenzoate synthase (EC 4.1.3.38), encoded by WP_067647307.1 or WP_067656938.1.
- 4-Aminobenzoate + 6-hydroxymethyl-dihydropterin pyrophosphate => Dihydropteroate + Diphosphate in the cytosol. Dihydropteroate synthase (EC 2.5.1.15), encoded by WP_067649184.1 or WP_067652797.1.
- ATP + Dihydropteroate + L-Glutamate => ADP + 7,8-Dihydrofolate + H+ + Phosphate in the cytosol. Dihydrofolate synthase (EC 6.3.2.17), encoded by WP_084505603.1.
- 7,8-Dihydrofolate + H+ + NADPH <=> NADP+ + 5,6,7,8-Tetrahydrofolate in the cytosol. Dihydrofolate reductase (EC 1.5.1.3), encoded by WP_067653264.1.
- Glyceraldehyde 3-phosphate + H+ + Pyruvate => CO2 + 1-deoxy-D-xylulose 5-phosphate in the cytosol. 1-deoxy-D-xylulose 5-phosphate synthase (EC 2.2.1.7), encoded by WP_067656426.1.
- 1-deoxy-D-xylulose 5-phosphate + H+ + NADPH => 2-C-methyl-D-erythritol 4-phosphate + NADP+ in the cytosol. 1-deoxy-D-xylulose reductoisomerase (EC 1.1.1.267), encoded by WP_067658807.1.
- 2-C-methyl-D-erythritol 4-phosphate + CTP + H+ => 4-(cytidine 5'-diphospho)-2-C-methyl-D-erythritol + Diphosphate in the cytosol. 2-C-methyl-D-erythritol 4-phosphate cytidylyltransferase (EC 2.7.7.60), encoded by WP_067647921.1.
- 4-(cytidine 5'-diphospho)-2-C-methyl-D-erythritol + ATP => 2-phospho-4-(cytidine 5'-diphospho)-2-C-methyl-D-erythritol + ADP + H+ in the cytosol. 4-(cytidine 5'-diphospho)-2-C-methyl-D-erythritol kinase (EC 2.7.1.148), encoded by WP_067653146.1.
- 2-phospho-4-(cytidine 5'-diphospho)-2-C-methyl-D-erythritol => 2-C-methyl-D-erythritol 2,4-cyclodiphosphate + CMP in the cytosol. 2-C-methyl-D-erythritol 2,4-cyclodiphosphate synthase (EC 4.6.1.12), encoded by WP_067647918.1.
- 2-C-methyl-D-erythritol 2,4-cyclodiphosphate + NADH => 1-hydroxy-2-methyl-2-(E)-butenyl 4-diphosphate + H2O + NAD+ in the cytosol. 2C-methyl-D-erythritol 2,4 cyclodiphosphate dehydratase, encoded by WP_067656381.1 or WP_067658984.1.
- H+ + 1-hydroxy-2-methyl-2-(E)-butenyl 4-diphosphate + NADH => Dimethylallyl diphosphate + H2O + NAD+ in the cytosol. 1-hydroxy-2-methyl-2-(E)-butenyl 4-diphosphate reductase (dmpp) (EC 1.17.1.2), encoded by WP_067652962.1 or WP_067655558.1.
- Dimethylallyl diphosphate + Isopentenyl diphosphate => Geranyl diphosphate + Diphosphate in the cytosol. Dimethylallyltranstransferase (EC 2.5.1.1), encoded by WP_067649623.1 or WP_084505459.1 or WP_084505633.1.
- Geranyl diphosphate + Isopentenyl diphosphate => Farnesyl diphosphate + Diphosphate in the cytosol. Geranyltranstransferase (EC 2.5.1.10), encoded by WP_067652293.1 or WP_067653556.1 or WP_084505459.1 or WP_084505633.1.
- Farnesyl diphosphate + 5 Isopentenyl diphosphate => All-trans-Octaprenyl diphosphate + 5 Diphosphate in the cytosol. Octaprenyl pyrophosphate synthase (EC 2.5.1.90), encoded by WP_067653677.1.
- 1,4-Dihydroxy-2-naphthoate + All-trans-Octaprenyl diphosphate => 2-Demethylmenaquinone 8 + CO2 + H+ + Diphosphate in the cytosol. 1,4-dihydroxy-2-naphthoate octaprenyltransferase, encoded by WP_067653715.1.
- 2-Demethylmenaquinone 8 + S-Adenosyl-L-methionine => S-Adenosyl-L-homocysteine + H+ + Menaquinone 8 in the cytosol. S-adenosylmethione:2-demethylmenaquinone methyltransferase, encoded by WP_067648620.1 or WP_067653818.1.
- Isopentenyl diphosphate <=> Dimethylallyl diphosphate in the cytosol. Isopentenyl-diphosphate D-isomerase (EC 5.3.3.2), encoded by WP_067649616.1 or WP_067656055.1 or WP_067659120.1.
- H+ + 1-hydroxy-2-methyl-2-(E)-butenyl 4-diphosphate + NADH => H2O + Isopentenyl diphosphate + NAD+ in the cytosol. 1-hydroxy-2-methyl-2-(E)-butenyl 4-diphosphate reductase (ipdp) (EC 1.17.1.2), encoded by WP_067652962.1 or WP_067655558.1.
- 1-deoxy-D-xylulose 5-phosphate + NAD+ + O-Phospho-4-hydroxy-L-threonine => CO2 + H+ + 2 H2O + NADH + Pyridoxine 5'-phosphate + Phosphate in the cytosol. Pyridoxine 5'-phosphate synthase, no gene assigned.
- O2 + Pyridoxine 5'-phosphate => Hydrogen peroxide + Pyridoxal 5'-phosphate in the cytosol. Pyridoxine 5'-phosphate oxidase (EC 1.4.3.5), encoded by WP_067647111.1.
- D-Alanine + Pyridoxal 5'-phosphate => Pyridoxamine 5'-phosphate + Pyruvate in the cytosol. D-alanine transaminase, no gene assigned.
- H2O + Pyridoxamine 5'-phosphate => Phosphate + Pyridoxamine in the cytosol. Hypothetical enyme (EC 3.1.3.74), encoded by WP_067654185.1.
- H2O + O2 + Pyridoxamine 5'-phosphate => Hydrogen peroxide + Ammonium + Pyridoxal 5'-phosphate in the cytosol. Pyridoxamine 5'-phosphate oxidase (EC 1.4.3.5), encoded by WP_067647111.1.
- H2O + Pyridoxal 5'-phosphate => Phosphate + Pyridoxal in the cytosol. Pyridoxal 5-phosphate phosphatase (EC 3.1.3.74), encoded by WP_067654185.1 or WP_067654620.1 or WP_084505210.1.
- ATP + Pyridoxal => ADP + H+ + Pyridoxal 5'-phosphate in the cytosol. Pyridoxal kinase (EC 2.7.1.35), no gene assigned.
- H2O + Pyridoxine 5'-phosphate => Phosphate + Pyridoxine in the cytosol. Pyridoxine 5-phosphate phosphatase (EC 3.1.3.74), encoded by WP_067654185.1 or WP_067654620.1.
- ATP + L-Cysteine + 1-deoxy-D-xylulose 5-phosphate + L-Tyrosine => 4-Methyl-5-(2-phosphoethyl)-thiazole + L-Alanine + AMP + CO2 + H+ + H2O + Diphosphate + 4-Hydroxy-benzyl alcohol in the cytosol. Thiazole phosphate synthesis, encoded by WP_067654183.1 or WP_084505578.1.
- 2-Methyl-4-amino-5-hydroxymethylpyrimidine diphosphate + 4-Methyl-5-(2-phosphoethyl)-thiazole + H+ => Diphosphate + Thiamin monophosphate in the cytosol. Thiamine-phosphate diphosphorylase (EC 2.5.1.3), encoded by WP_067654009.1.
- ATP + Thiamin monophosphate => ADP + Thiamine diphosphate in the cytosol. Thiamine-phosphate kinase (EC 2.7.4.16), encoded by WP_067658942.1 or WP_067660382.1.
- 2-Oxoglutarate + H+ + Thiamine diphosphate => CO2 + Succinate semialdehyde-thiamin diphosphate anion in the cytosol. 2-oxoglutarate decarboxylase (EC 4.1.1.71), encoded by WP_067653698.1.
- Isochorismate + Succinate semialdehyde-thiamin diphosphate anion => 2-Succinyl-6-hydroxy-2,4-cyclohexadiene-1-carboxylate + Pyruvate + Thiamine diphosphate in the cytosol. 2-succinyl-6-hydroxy-2,4-cyclohexadiene 1-carboxylate synthase, encoded by WP_067653698.1.
- 2-Succinyl-6-hydroxy-2,4-cyclohexadiene-1-carboxylate => H2O + O-Succinylbenzoate in the cytosol. O-succinylbenzoate-CoA synthase (EC 4.2.1.113), encoded by WP_067649423.1.
- ATP + CoA + O-Succinylbenzoate => AMP + Diphosphate + O-Succinylbenzoyl-CoA in the cytosol. O-succinylbenzoate-CoA ligase (EC 6.2.1.26), encoded by WP_067650833.1 or WP_067654135.1.
- H+ + O-Succinylbenzoyl-CoA => 1,4-dihydroxy-2-napthoyl-CoA + H2O in the cytosol. 1,4-dihydroxy-2-napthoyl-CoA synthase, encoded by WP_067650424.1.
- 1,4-dihydroxy-2-napthoyl-CoA + H2O => CoA + 1,4-Dihydroxy-2-naphthoate + H+ in the cytosol. 1,4-dihydroxy-2-napthoyl-CoA thioesterase, no gene assigned.
- O-Succinylbenzoyl-CoA => CoA + 1,4-Dihydroxy-2-naphthoate in the cytosol. Naphthoate synthase (EC 4.1.3.36), encoded by WP_067650424.1 or WP_067653703.1.
- 5-Amino-6-(5'-phosphoribosylamino)uracil + H+ + NADPH => 5-Amino-6-(5'-phosphoribitylamino)uracil + NADP+ in the cytosol. 5-amino-6-(5-phosphoribosylamino)uracil reductase (EC 1.1.1.193), encoded by WP_067656443.1.
- 5-Amino-6-(5'-phosphoribitylamino)uracil + H2O => 4-(1-D-Ribitylamino)-5-aminouracil + Phosphate in the cytosol. Pyrimidine phosphatase (EC 3.1.3.-), no gene assigned.
- 4-(1-D-Ribitylamino)-5-aminouracil + 3,4-dihydroxy-2-butanone 4-phosphate => 6,7-Dimethyl-8-(1-D-ribityl)lumazine + 2 H2O + Phosphate in the cytosol. Riboflavin synthase (EC 2.5.1.78), encoded by WP_067657033.1 and WP_067657036.1.
- 2 6,7-Dimethyl-8-(1-D-ribityl)lumazine => 4-(1-D-Ribitylamino)-5-aminouracil + Riboflavin in the cytosol. Riboflavin synthase (EC 2.5.1.9), encoded by WP_067657033.1 and WP_067657036.1.
- ATP + Riboflavin => ADP + FMN + H+ in the cytosol. Riboflavin kinase (EC 2.7.1.26), encoded by WP_084505859.1 or WP_084505943.1.
- ATP + FMN + H+ => FAD + Diphosphate in the cytosol. FMN adenylyltransferase (EC 2.7.7.2), encoded by WP_084505943.1.
- FMN + H+ + NADH => Reduced FMN + NAD+ in the cytosol. FMN reductase (EC 1.5.1.42), encoded by WP_067651275.1 or WP_067660456.1 or WP_084505160.1.
- FMN + H+ + NADPH => Reduced FMN + NADP+ in the cytosol. FMN reductase (EC 1.5.1.39), encoded by WP_067660456.1 or WP_084505160.1.
- L-Aspartate + H+ => Beta-Alanine + CO2 in the cytosol. Aspartate 1-decarboxylase (EC 4.1.1.15), encoded by WP_067647977.1 or WP_067660796.1.
- Beta-Alanine + ATP + (R)-Pantoate => AMP + H+ + (R)-Pantothenate + Diphosphate in the cytosol. Pantothenate synthase (EC 6.3.2.1), encoded by WP_067647980.1.
- ATP + (R)-Pantothenate => D-4'-Phosphopantothenate + ADP + H+ in the cytosol. Pantothenate kinase (EC 2.7.1.33), encoded by WP_067647975.1 or WP_067652990.1.
- D-4'-Phosphopantothenate + CTP + L-Cysteine => N-((R)-4-Phosphopantothenoyl)-L-cysteine + CMP + H+ + Diphosphate in the cytosol. Phosphopantothenate-cysteine ligase (EC 6.3.2.5), encoded by WP_067647843.1 or WP_067657012.1.
- N-((R)-4-Phosphopantothenoyl)-L-cysteine + H+ => CO2 + Pantetheine 4'-phosphate in the cytosol. Phosphopantothenoylcysteine decarboxylase (EC 4.1.1.36), encoded by WP_067647843.1 or WP_067657012.1.
- ATP + H+ + Pantetheine 4'-phosphate => Dephospho-CoA + Diphosphate in the cytosol. Pantetheine-phosphate adenylyltransferase (EC 2.7.7.3), encoded by WP_067658655.1.
- ATP + Dephospho-CoA => ADP + CoA + H+ in the cytosol. Dephospho-CoA kinase (EC 2.7.1.24), encoded by WP_067655564.1.
- L-Aspartate + Fumarate => H+ + Iminoaspartate + Succinate in the cytosol. L-aspartate oxidase (EC 1.5.99), encoded by WP_067655889.1.
- Dihydroxyacetone phosphate + Iminoaspartate => 2 H2O + Phosphate + Quinolinate in the cytosol. Quinolinate synthase (EC 2.5.1.72), encoded by WP_067655438.1.
- 2 H+ + 5-Phospho-alpha-D-ribose 1-diphosphate + Quinolinate => CO2 + Nicotinate D-ribonucleotide + Diphosphate in the cytosol. Nicotinate-nucleotide diphosphorylase (carboxylating) (EC 2.4.2.19), encoded by WP_067655441.1.
- L-Aspartate + O2 => H+ + Hydrogen peroxide + Iminoaspartate in the cytosol. L-aspartate oxidase (EC 1.4.3.16), encoded by WP_084505330.1.
- L-Cysteine + Dethiobiotin => L-Alanine + Biotin + 2 H+ in the cytosol. Biotin synthase (ala-L producing), encoded by WP_067655429.1.
- Dethiobiotin + 2 Sulfur <=> Biotin + Hydrogen sulfide in the cytosol. Biotin synthase (EC 2.8.1.6), encoded by WP_067655429.1.
- ATP + Cobinamide + H+ <=> Adenosyl cobinamide + Inorganic triphosphate in the cytosol. Cobinamide adenyltransferase (EC 2.5.1.17), encoded by WP_067660707.1.
- ATP + Cob(I)alamin + H+ <=> Adenosylcobalamin + Inorganic triphosphate in the cytosol. Cob(I)alamin adenosyltransferase (EC 2.5.1.17), encoded by WP_067660707.1.
- ATP + Cobinamide + H2O => Adenosyl cobinamide + Phosphate + Diphosphate in the cytosol. Cobinamide adenyltransferase, no gene assigned.
- ATP + Cob(I)alamin + H2O => Adenosylcobalamin + Phosphate + Diphosphate in the cytosol. Cob(I)alamin adenosyltransferase (EC 2.5.1.17), no gene assigned.
- D-Ribulose 5-phosphate => 3,4-dihydroxy-2-butanone 4-phosphate + Formate + H+ in the cytosol. 3,4-Dihydroxy-2-butanone-4-phosphate synthase (EC 4.1.99.12), encoded by WP_067651058.1.
- D-Erythrose 4-phosphate + H2O + NAD+ <=> 4-Phospho-D-erythronate + 2 H+ + NADH in the cytosol. Erythrose 4-phosphate dehydrogenase (EC 1.2.1.72), no gene assigned.
- 4-Phospho-D-erythronate + NAD+ <=> H+ + NADH + 2-Oxo-3-hydroxy-4-phosphobutanoate in the cytosol. Erythronate 4-phosphate (4per) dehydrogenase (EC 1.1.1.290), no gene assigned.
- L-Glutamate + 2-Oxo-3-hydroxy-4-phosphobutanoate <=> 2-Oxoglutarate + O-Phospho-4-hydroxy-L-threonine in the cytosol. O-Phospho-4-hydroxy-L-threonine:2-oxoglutarate aminotransferase (EC 2.6.1.52), encoded by WP_067647120.1.
- H2O + O-Phospho-4-hydroxy-L-threonine => 4-Hydroxy-L-threonine + Phosphate in the cytosol. 4-Hydroxy-L-threonine synthase (EC 4.2.3.1), encoded by WP_067646238.1.
- 4-Hydroxy-L-threonine + ATP => ADP + H+ + O-Phospho-4-hydroxy-L-threonine in the cytosol. 4-Hydroxy-L-threonine kinase (EC 2.7.1), no gene assigned.
- FAD + H+ + NADH => FADH2 + NAD+ in the cytosol. FAD reductase (EC 1.5.1.45), encoded by WP_067647800.1 or WP_067659308.1.
- ATP + GDP => AMP + H+ + Guanosine 3',5'-bis(diphosphate) in the cytosol. GDP diphosphokinase (EC 2.7.6.5), no gene assigned.
- H2O + Guanosine 3',5'-bis(diphosphate) => GDP + Diphosphate in the cytosol. Guanosine-3',5'-bis(diphosphate) 3'-diphosphatase (EC 3.1.7.2), encoded by WP_084505540.1.
- Oxidized glutathione + H+ + NADPH <=> 2 Reduced glutathione + NADP+ in the cytosol. Glutathione oxidoreductase (EC 1.8.1.7), no gene assigned.
- Formaldehyde + Reduced glutathione <=> Hydroxymethylglutathione in the cytosol. Formaldehyde glutathione ligase (spontaneous) (EC 4.4.1.22), spontaneous (no gene).
- Hydroxymethylglutathione + NAD+ <=> S-Formylglutathione + H+ + NADH in the cytosol. Formaldehyde dehydrogenase (EC 1.1.1, 1.1.1.284), encoded by WP_067652516.1.
- S-Formylglutathione + H2O => Formate + Reduced glutathione + H+ in the cytosol. S-Formylglutathione hydralase (EC 3.1.2.12), encoded by WP_067649268.1 or WP_067651532.1 or WP_084505208.1 or WP_084505894.1.
- GTP + H2O => 2-Amino-4-hydroxy-6-(erythro-1,2,3-trihydroxypropyl)dihydropteridine triphosphate + Formate + H+ in the cytosol. GTP cyclohydrolase I (EC 3.5.4.16), encoded by WP_067649181.1.
- 2-Amino-4-hydroxy-6-(erythro-1,2,3-trihydroxypropyl)dihydropteridine triphosphate + H2O => Dihydroneopterin monophosphate + H+ + Diphosphate in the cytosol. Dihydroneopterin triphosphate pyrophosphatase (EC 3.6.1.67), encoded by WP_067646727.1 or WP_067649426.1 or WP_067659961.1.
- Dihydroneopterin monophosphate + H2O => Dihydroneopterin + Phosphate in the cytosol. Dihydroneopterin monophosphate dephosphorylase (EC 3.6.1.-), encoded by WP_067648816.1 or WP_067659961.1 or WP_084505190.1.
- Dihydroneopterin <=> 6-hydroxymethyl dihydropterin + Glycolaldehyde in the cytosol. Dihydroneopterin aldolase reversible (EC 4.1.2.25), encoded by WP_067647991.1.
- 6-hydroxymethyl dihydropterin + ATP => 6-hydroxymethyl-dihydropterin pyrophosphate + AMP + H+ in the cytosol. 6-hydroxymethyl-dihydropterin pyrophosphokinase (EC 2.7.6.3), no gene assigned.
- ATP + GTP => AMP + Guanosine 3'-diphosphate 5'-triphosphate + H+ in the cytosol. GTP diphosphokinase (EC 2.7.6.5), encoded by WP_067656708.1.
- Guanosine 3'-diphosphate 5'-triphosphate + H2O => GTP + Diphosphate in the cytosol. Guanosine 3'-diphosphate 5'-triphosphate 3'-diphosphatase (EC 3.1.7.2), encoded by WP_084505540.1.
- 4-Amino-5-hydroxymethyl-2-methylpyrimidine + ATP => 4-Amino-2-methyl-5-phosphomethylpyrimidine + ADP + H+ in the cytosol. Hydroxymethylpyrimidine kinase (ATP) (EC 2.7.1.49), encoded by WP_067653971.1.
- 4-Amino-2-methyl-5-phosphomethylpyrimidine + ATP => 2-Methyl-4-amino-5-hydroxymethylpyrimidine diphosphate + ADP in the cytosol. Phosphomethylpyrimidine kinase (EC 2.7.4.7), encoded by WP_067653971.1.
- 2-Methyl-4-amino-5-hydroxymethylpyrimidine diphosphate + H2O => 4-Amino-2-methyl-5-phosphomethylpyrimidine + H+ + Phosphate in the cytosol. 2-Methyl-4-amino-5-hydroxymethylpyrimidine diphosphatase, encoded by WP_067654620.1.
- Chorismate <=> Isochorismate in the cytosol. Isochorismate synthase (EC 5.4.4.2), encoded by WP_067650950.1 or WP_067660331.1.
- H2O + Isochorismate => 2,3-Dihydro-2,3-dihydroxybenzoate + Pyruvate in the cytosol. Isochorismatase (EC 3.3.2.1), no gene assigned.
- 2,3-Dihydro-2,3-dihydroxybenzoate + NAD+ <=> 2,3-Dihydroxybenzoate + H+ + NADH in the cytosol. 2,3-dihydro-2,3-dihydroxybenzoate dehydrogenase (EC 1.3.1.28), encoded by WP_067649794.1.
- 2,3-Dihydroxybenzoate + ATP + H+ => (2,3-Dihydroxybenzoyl)adenylate + Diphosphate in the cytosol. 2,3-dihydroxybenzoate adenylate synthase (EC 2.7.7.58), encoded by WP_067647218.1.
- 3 (2,3-Dihydroxybenzoyl)adenylate + 3 L-seryl-AMP => 6 AMP + Enterochelin + 9 H+ in the cytosol. Enterochelin synthase, encoded by WP_067660131.1 or WP_067660610.1.
- 3-Methyl-2-oxobutanoate + H2O + 5,10-Methylenetetrahydrofolate => 2-Dehydropantoate + 5,6,7,8-Tetrahydrofolate in the cytosol. 3-methyl-2-oxobutanoate hydroxymethyltransferase (EC 2.1.2.11), encoded by WP_067655020.1.
- 2-Dehydropantoate + H+ + NADPH => NADP+ + (R)-Pantoate in the cytosol. 2-dehydropantoate 2-reductase (EC 1.1.1.169), no gene assigned.
- H2O + NAD+ => AMP + 2 H+ + NMN in the cytosol. NAD diphosphatase (EC 3.6.1.9), encoded by WP_067659838.1 or WP_084505816.1.
- H2O + NMN => H+ + Nicotinamide + Alpha-D-Ribose 5-phosphate in the cytosol. NMN nucleosidase (EC 3.2.2.14), no gene assigned.
- H2O + Nicotinamide => Nicotinate + Ammonium in the cytosol. Nicotinamidase (EC 3.5.1.19), encoded by WP_067654223.1 or WP_067658062.1.
- ATP + NAD+ => ADP + H+ + NADP+ in the cytosol. NAD kinase (EC 2.7.1.23), encoded by WP_067660955.1.
- ATP + N Ribosylnicotinamide C11H15N2O5 => ADP + H+ + NMN in the cytosol. Ribosylnicotinamide kinase (EC 2.7.1.22), encoded by WP_067650079.1.
- ATP + H+ + L-Serine <=> Diphosphate + L-seryl-AMP in the cytosol. (L-seryl)adenylate synthase, encoded by WP_067646994.1 or WP_067654996.1 or WP_084505852.1.
- Coproporphyrinogen III + 2 H+ + O2 => 2 CO2 + 2 H2O + Protoporphyrinogen IX in the cytosol. Coproporphyrinogen oxidase (O2 required) (EC 1.3.3.3), encoded by WP_067654636.1.
- 1.5 O2 + Protoporphyrinogen IX => 3 H2O + Protoporphyrin in the cytosol. Protoporphyrinogen oxidase (aerobic) (EC 1.3.3.4), encoded by WP_067647525.1 or WP_067656432.1.
- Fe2+ + Protoporphyrin => 2 H+ + Protoheme in the cytosol. Ferrochelatase (EC 4.99.1.1), encoded by WP_084505276.1.
- L-Glutamate 1-semialdehyde <=> 5-Amino-4-oxopentanoate in the cytosol. Glutamate-1-semialdehyde aminotransferase (EC 5.4.3.8), encoded by WP_067652207.1 or WP_067653735.1.
- 2 5-Amino-4-oxopentanoate => H+ + 2 H2O + Porphobilinogen in the cytosol. Porphobilinogen synthase (EC 4.2.1.24), encoded by WP_067653741.1.
- H2O + 4 Porphobilinogen => Hydroxymethylbilane + 4 Ammonium in the cytosol. Hydroxymethylbilane synthase (EC 4.3.1.8), encoded by WP_067653745.1 or WP_084505096.1.
- Hydroxymethylbilane => H2O + Uroporphyrinogen III in the cytosol. Uroporphyrinogen-III synthase (EC 4.2.1.75), encoded by WP_067653743.1.
- 2 S-Adenosyl-L-methionine + Uroporphyrinogen III => 2 S-Adenosyl-L-homocysteine + Dihydrosirohydrochlorin + H+ in the cytosol. Uroporphyrinogen methyltransferase (EC 2.1.1.107), encoded by WP_067660656.1.
- Dihydrosirohydrochlorin + NAD+ => H+ + NADH + Sirohydrochlorin in the cytosol. Sirohydrochlorin dehydrogenase (NAD) (EC 1.3.1.76), encoded by WP_067660656.1.
- Fe2+ + Sirohydrochlorin => 3 H+ + Siroheme in the cytosol. Sirohydrochlorin ferrochelatase (EC 4.99.1.4), encoded by WP_067660656.1.
- Dihydrosirohydrochlorin + NAD+ => H+ + NADH + Sirohydrochlorin 2 in the cytosol. SHCHD3, encoded by WP_067660656.1.
- 4 H+ + Uroporphyrinogen III => 4 CO2 + Coproporphyrinogen III in the cytosol. Uroporphyrinogen decarboxylase (uroporphyrinogen III) (EC 4.1.1.37), encoded by WP_067656430.1.
- L-Glutamyl-tRNA(Glu) + H+ + NADPH => L-Glutamate 1-semialdehyde + NADP+ + TRNA (Glu) in the cytosol. Glutamyl-tRNA reductase (EC 1.2.1.70), encoded by WP_067653747.1.
- ATP + L-Glutamate + TRNA (Glu) => AMP + L-Glutamyl-tRNA(Glu) + Diphosphate in the cytosol. Glutamyl-tRNA synthetase (EC 6.1.1.24), encoded by WP_067659593.1 or WP_084505198.1.